UDP-N-acetyl-alpha-D-glucosamine biosynthesis in Cytobacillus dafuensis

Class: Nucleotide-sugar biosynthesis. Proteins placed by automatic annotation (unreviewed entries).

Sub-pathway: UDP-N-acetyl-alpha-D-glucosamine from N-acetyl-alpha-D-glucosamine 1-phosphate
Step 1 of 1: UDP-N-acetylglucosamine diphosphorylase (EC 2.7.7.23); glucosamine-1-phosphate N-acetyltransferase (EC 2.3.1.157). Genes: glmU (FSZ17_00290, A0A5B8YZ03)
  N-acetyl-alpha-D-glucosamine 1-phosphate + UTP + H(+) = UDP-N-acetyl-alpha-D-glucosamine + diphosphate [RHEA:13509]
  alpha-D-glucosamine 1-phosphate + acetyl-CoA = N-acetyl-alpha-D-glucosamine 1-phosphate + CoA + H(+) [RHEA:13725]
